Organism: Prevotella melaninogenica ATCC 25845, genome GCF_000144405.1 (Bacteroidota); 2 of 3 orthologous groups of one pathway present.

- LipA, Lipoate synthase (COG0320; EC 2.8.1.8): HMPREF0659_RS12415 (WP_013264810.1, 607 aa)
  [[Fe-S] cluster scaffold protein carrying a second [4Fe-4S](2+) cluster] + N(6)-octanoyl-L-lysyl-[protein] + 2 oxidized [2Fe-2S]-[ferredoxin] + 2 S-adenosyl-L-methionine + 4 H(+) = [[Fe-S] cluster scaffold protein] + N(6)-[(R)-dihydrolipoyl]-L-lysyl-[protein] + 4 Fe(3+) + 2 hydrogen sulfide + 2 5'-deoxyadenosine + 2 L-methionine + 2 reduced [2Fe-2S]-[ferredoxin]
- LplA, Lipoate-protein ligase A (COG0095; EC 6.3.1.20): HMPREF0659_RS12415 (WP_013264810.1, 607 aa)
  L-lysyl-[lipoyl-carrier protein] + (R)-lipoate + ATP = N(6)-[(R)-lipoyl]-L-lysyl-[lipoyl-carrier protein] + AMP + diphosphate + H(+)
Not found in this genome: LipB (COG0321)

Pathway or system: Lipoate biosynthesis.
